Organism: Marinobacterium marinum. Proteins placed by automatic annotation (unreviewed entries).

Sub-pathway: XMP from IMP
Step 1 of 1: IMP dehydrogenase (EC 1.1.1.205). Genes: guaB (H1S06_03660, A0A7W2ABU7)
  IMP + NAD(+) + H2O = XMP + NADH + H(+) [RHEA:11708]

Pathway: XMP biosynthesis via de novo pathway (purine metabolism) in Marinobacterium marinum.
